Glycine biosynthesis in Pseudoruegeria aquimaris

Class: Amino-acid biosynthesis. Proteins placed by automatic annotation (unreviewed entries).

Sub-pathway: glycine from L-serine
Step 1 of 1: glycine hydroxymethyltransferase (EC 2.1.2.1). Genes: glyA1 (PSA7680_01987, A0A1Y5SG44)
  (6R)-5,10-methylene-5,6,7,8-tetrahydrofolate + glycine + H2O = (6S)-5,6,7,8-tetrahydrofolate + L-serine [RHEA:15481]
